Organism: Marchantia polymorpha
Source: MapMan bin assignment (MapMan store resource 538)

Genes assigned to this bin (1):
- mapoly0023s0062

MapMan bin: RNA processing > pre-RNA splicing > U2-type-intron-specific major spliceosome > U1/U2/U4/U5-associated Sm accessory ribonucleoprotein complex > component Sm-B
Identifier: 16.1.1.6.1
Parent bin: RNA processing > pre-RNA splicing > U2-type-intron-specific major spliceosome > U1/U2/U4/U5-associated Sm accessory ribonucleoprotein complex
